EMBL GEMs Haematobacter massiliensis CCUG 47968: genome-scale metabolic model of Haematobacter massiliensis CCUG 47968
Built automatically with CarveMe from the RefSeq genome (Machado et al. 2018, PMID 30192979).

The model has 1832 reactions, 1285 metabolites and 925 genes. Metabolites by compartment: cytosol 878, periplasm 230, extracellular space 177.
The model file names no subsystems; reactions are grouped by the subsystem or pathway that their identifiers have in BiGG, VMH, KEGG or MetaCyc, so a group may be only a fragment of its pathway.

Subsystems (reactions, genes):
- Exchange and demand reactions: 175, 0
- Transport, Inner Membrane: 157, 122
- Glycerophospholipid metabolism: 129, 22
- Cofactor and Prosthetic Group Biosynthesis: 129, 108
- Cell Envelope Biosynthesis: 121, 55
- Nucleotide Salvage Pathway: 101, 54
- Transport, Outer Membrane Porin: 91, 3
- Alternate Carbon Metabolism: 88, 67
- Transport: 73, 91
- Membrane Lipid Metabolism: 60, 41
- Inorganic Ion Transport and Metabolism: 44, 39
- Lipopolysaccharide Biosynthesis / Recycling: 43, 15
- Transport, extracellular: 37, 23
- Arginine and proline metabolism: 35, 35
- Oxidative Phosphorylation: 27, 30
- Transport, Outer Membrane: 22, 5
- Tyrosine, Tryptophan, and Phenylalanine Metabolism: 20, 27
- Purine and Pyrimidine Biosynthesis: 19, 18
- Murein Recycling: 18, 22
- Glycolysis / Gluconeogenesis: 17, 20
- Lysine metabolism: 16, 10
- PHAs Metabolism: 16, 2
- Valine, leucine, and isoleucine metabolism: 16, 14
- Methionine Metabolism: 16, 12
- Reactions with no subsystem: 15, 9
- Histidine metabolism: 15, 17
- Pentose phosphate pathway: 14, 12
- Threonine and Lysine Metabolism: 13, 20
- Murein Biosynthesis: 12, 11
- Folate Metabolism: 12, 8
- Amino acids and related molecules: 10, 7
- Citric Acid Cycle: 10, 10
- Glycine and Serine Metabolism: 10, 10
- Membrane Metabolism: 10, 1
- Cysteine Metabolism: 9, 17
- Aromatic Compounds Degradation, B Ketoadipate pathway: 8, 11
- Nitrogen metabolism: 8, 8
- Nucleotides and nucleic acids: 7, 6
- Alanine and Aspartate Metabolism: 7, 12
- Carbohydrates and related molecules: 7, 3
- Phosphate and sulfur: 7, 1
- Aromatic Compound degradation: 6, 4
- Lipids: 6, 5
- Pyruvate metabolism: 6, 9
- Valine, leucine and isoleucine degradation: 6, 6
- Fatty Acid Metabolism: 6, 0
- Central Metabolism: 6, 6
- Anaplerotic Reactions: 6, 8
- Methylglyoxal Metabolism: 5, 9
- Pyrimidine metabolism: 5, 4
- NAD Metabolism: 5, 3
- 4 hydroxyphenylacetate catabolism: 4, 2
- Nucleotide Metabolism: 4, 5
- Sulfur metabolism: 4, 4
- Amino Acid Metabolism: 4, 4
- Fatty acid synthesis: 4, 2
- Glutamate metabolism: 4, 6
- Glyoxylate Metabolism: 4, 3
- Fatty Acid Degradation: 3, 5
- Riboflavin metabolism: 3, 4
- Vitamins and Cofactor Biosynthesis: 3, 3
- Lysine biosynthesis: 3, 2
- TCA cycle: 3, 4
- Other Amino Acid Metabolism: 3, 4
- Folate biosynthesis: 3, 1
- Polyprenyl Metabolism: 3, 2
- Fatty acid activation: 3, 3
- Membrane bioenergetics: 3, 1
- Glyoxylate and dicarboxylate metabolism: 3, 6
- Glycine, serine, alanine, and threonine metabolism: 3, 3
- Pentose and glucuronate interconversions: 3, 2
- Tyrosine metabolism: 2, 1
- Propanoate metabolism: 2, 5
- Nucleotides: 2, 2
- Glycerolipid metabolism: 2, 3
- 1 2 Propanediol Catabolism: 2, 1
- Redox Metabolism: 2, 1
- Alternate Carbon and Nitrogen source, Amines and Polyamines Metabolism: 2, 3
- Starch and sucrose metabolism: 2, 0
- Pyrimidine catabolism: 2, 1
- Fructose and mannose metabolism: 2, 2
- Calvin cycle/Pentose phosphate pathway: 2, 1
- Glutathione metabolism: 2, 3
- Biomass and maintenance functions: 2, 2
- Respiration: 2, 2
- Benzoate degradation: 1, 2
- Urea cycle and metabolism of amino groups: 1, 1
- Aminosugars metabolism: 1, 0
- Purine metabolism (De novo): 1, 2
- Stickland Reaction: 1, 1
- Glycine, serine and threonine metabolism: 1, 2
- Cellulose Metabolism: 1, 1
- Phenylacetyl-CoA pathway: 1, 4
- Methane metabolism: 1, 7
- Photosynthesis: 1, 0
- Glycolysis: 1, 2
- Galactose metabolism: 1, 0
- Purine metabolism: 1, 1
- Butanoate metabolism: 1, 1
- Terpenoid backbone biosynthesis: 1, 1
- Energy Metabolism: 1, 0
- Fatty acid elongation: 1, 2
- Channel-type facilitator: 1, 6
- Inositol phosphate metabolism: 1, 0
- Inositol Metabolism: 1, 1
- Other: 1, 0
- Aromatic Acid Breakdown: 1, 1
- Phenylalanine metabolism: 1, 5
- Vitamin B6 metabolism: 1, 1
- Carbon fixation: 1, 2
- Cofactor Metabolism: 1, 0
- Alanine, aspartate and glutamate metabolism: 1, 2
- Oxidoreduction of electron transfer metabolites: 1, 1
- SUCC transport: 1, 1
- Cofactor and Prosthetic Group Metabolism: 1, 4
- ATP-driven transport: 1, 5
- Thiamine metabolism: 1, 1
- Tryptophan metabolism: 1, 2
- UREA CYCLE: 1, 7
- Transport, ABC system: 1, 5
- Aromatic Compounds Degradation, Toluene Pathway: 1, 0

Biomass reaction Biomass reaction: 0.000215957 10-Formyltetrahydrofolate + 0.497466 L-Alanine + 0.000215957 S-Adenosyl-L-methionine + 0.286451 L-Arginine + 0.233442 L-Asparagine + 0.233442 L-Aspartate + 52.4155 ATP + 0.00504062 Calcium + 0.00504062 Chloride + 0.000557809 Coenzyme A + 9.68419e-05 Co2+ + 0.129292 CTP + 0.000686609 Cu2+ + 0.0886878 L-Cysteine + 0.0253397 DATP + 0.0261638 DCTP + 0.0261638 DGTP + 0.0253397 DTTP + 0.000215957 Flavin adenine dinucleotide oxidized + 0.00650293 Fe2+ + 0.00756142 Fe3+ + 0.254849 L-Glutamine + 0.254849 L-Glutamate + 0.59329 Glycine + 0.208303 GTP + 47.0666 H2O + 0.0917461 L-Histidine + 0.281354 L-Isoleucine + 0.189029 Potassium + 0.436303 L-Leucine + 0.332324 L-Lysine + 0.148832 L-Methionine + 0.00840103 Magnesium + 0.000215957 5,10-Methylenetetrahydrofolate + 0.000669178 Mn2+ + 9.68419e-05 Menaquinol 8 + 0.00177318 Nicotinamide adenine dinucleotide + 0.000432883 Nicotinamide adenine dinucleotide phosphate + 0.179414 L-Phenylalanine + 0.214074 L-Proline + 0.000215957 Pyridoxal 5'-phosphate + 0.000215957 Riboflavin + 0.208977 L-Serine + 0.004201 Sulfate + 0.000215957 5,6,7,8-Tetrahydrofolate + 0.000215957 Thiamine diphosphate + 0.245675 L-Threonine + 0.0550478 L-Tryptophan + 0.133541 L-Tyrosine + 0.0968419 Undecaprenyl-diphospho-N-acetylmuramoyl-(N-acetylglucosamine)-L-ala-D-glu-meso-2,6-diaminopimeloyl-D-ala-D-ala + 0.139553 UTP + 0.409798 L-Valine + 0.000330231 Zinc => 52.2462 ADP + 52.2462 H+ + 52.242 Phosphate + 0.749462 Diphosphate